Cell wall organisation > cell wall proteins > expansin activities > beta-class expansin
Setaria viridis, MapMan bin assignment (PLAZA 5.0)

Identifier: 21.4.2.3
Parent bin: Cell wall organisation > cell wall proteins > expansin activities

Genes assigned to this bin (2):
- LOC117862377 (expansin-B17)
- LOC117865980 (expansin-B16)
